DTDP-L-rhamnose biosynthesis in Iodobacter ciconiae

Class: Carbohydrate biosynthesis. Proteins placed by automatic annotation (unreviewed entries).

Member: dTDP-4-dehydrorhamnose 3,5-epimerase (EC 5.1.3.13). Genes: rfbC (EJO50_16105, A0A3S8ZWI1)
  dTDP-4-dehydro-6-deoxy-alpha-D-glucose = dTDP-4-dehydro-beta-L-rhamnose [RHEA:16969]
Member: dTDP-4-dehydrorhamnose reductase (EC 1.1.1.133). Genes: EJO50_16095 (A0A3S8ZXQ0)
  dTDP-beta-L-rhamnose + NADP(+) = dTDP-4-dehydro-beta-L-rhamnose + NADPH + H(+) [RHEA:21796]
